Pathway: Glycosphingolipid biosynthesis - globo and isoglobo series - Anoplopoma fimbria (sablefish)
KEGG pathway afb00603
Organism: Anoplopoma fimbria (sablefish) (Eukaryotes > Animals > Fishes > other Teleostei)
Genes are placed on KEGG's reference pathway by orthology. The organism may not use every step.
Class: Metabolism > Glycan biosynthesis and metabolism

Reactions
* Lactosylceramide => iGb3-Cer. UDP-D-galactose + Lactosylceramide <=> UDP + iGb3-Cer (R11320, EC 2.4.1.87). Catalysed by alpha-1,3-galactosyltransferase 2: 129105403, 129107717.
* iGb4-Cer => (Gal)2 (GalNAc)2 (Glc)1 (Cer)1. UDP-N-acetyl-D-galactosamine + iGb4-Cer <=> UDP + G02977 (R11322, EC 2.4.1.88). Catalysed by globoside alpha-N-acetylgalactosaminyltransferase: 129098632, 129101384, 129106184.
* Globotriaosylceramide => Lactosylceramide. H2O + Globotriaosylceramide <=> D-Galactose + Lactosylceramide (R05961, EC 3.2.1.22). Catalysed by alpha-galactosidase: gla (129089646).
* Globoside => Globotriaosylceramide. H2O + Globoside <=> N-Acetyl-D-galactosamine + Globotriaosylceramide (R05963, EC 3.2.1.52). Catalysed by hexosaminidase: hexb (129102168), hexa (129108064).
* (Gal)4 (GalNAc)1 (Glc)1 (GlcNAc)1 (Cer)1 => (Gal)4 (GalNAc)1 (Glc)1 (GlcNAc)1 (LFuc)1 (Cer)1. GDP-L-fucose + G00103 <=> GDP + G00104 (R05904, EC 2.4.1.152). Catalysed by 4-galactosyl-N-acetylglucosaminide 3-alpha-L-fucosyltransferase: fut9a (129102992).
* Galactosylgloboside => Monosialylgalactosylgloboside. CMP-N-acetylneuraminate + Galactosylgloboside <=> CMP + Monosialylgalactosylgloboside (R05967, EC 2.4.3.2). Catalysed by beta-galactoside alpha-2,3-sialyltransferase (sialyltransferase 4A): 129097127; beta-galactoside alpha-2,3-sialyltransferase (sialyltransferase 4B): st3gal2 (129107929).
* Monosialylgalactosylgloboside => V3(NeuAc)2-Gb5Cer. Monosialylgalactosylgloboside + CMP-N-acetylneuraminate <=> V3(NeuAc)2-Gb5Cer + CMP (R13175, EC 2.4.3.8). Catalysed by alpha-N-acetylneuraminate alpha-2,8-sialyltransferase (sialyltransferase 8A): st8sia1 (129112618).
* Globoside => Forssman antigen. UDP-N-acetyl-D-galactosamine + Globoside <=> UDP + Forssman antigen (R05965, EC 2.4.1.88). Catalysed by globoside alpha-N-acetylgalactosaminyltransferase: 129098632, 129101384, 129106184.
* Forssman antigen => Globoside. H2O + Forssman antigen <=> N-Acetyl-D-galactosamine + Globoside (R05966, EC 3.2.1.49). Catalysed by alpha-N-acetylgalactosaminidase: 129106998, 129110261.
